Organism: Pseudoprimorskyibacter insulae. Proteins placed by automatic annotation (unreviewed entries).

Sub-pathway: CO(2) and NH(3) from urea (urease route)
Step 1 of 1: urease (EC 3.5.1.5). Genes: ureC1 (PRI8871_03400, A0A2R8AZW9), ureA (PRI8871_03395, A0A2R8AZX2), ureB1 (PRI8871_03397, A0A2R8AZY2)
  urea + 2 H2O + H(+) = hydrogencarbonate + 2 NH4(+) [RHEA:20557]

Pathway: urea degradation (nitrogen metabolism) in Pseudoprimorskyibacter insulae.
